Organism: Solanum tuberosum
Source: MapMan bin assignment (PLAZA 5.0)

Genes assigned to this bin (1):
- LOC102597118 (maltose excess protein 1-like, chloroplastic)

MapMan bin: Carbohydrate metabolism > starch metabolism > degradation > sugar translocation > maltose transporter (MEX)
Identifier: 3.2.3.4.1
Parent bin: Carbohydrate metabolism > starch metabolism > degradation > sugar translocation
